L-histidine degradation into L-glutamate in Andreesenia angusta

Class: Amino-acid degradation. Proteins placed by automatic annotation (unreviewed entries).

Other members. Genes: EUAN_24680 (A0A1S1V3A8)
